Iron-sulfur cluster biosynthesis in Franconibacter pulveris

Class: Cofactor biosynthesis. Proteins placed by automatic annotation (unreviewed entries).

Member: cysteine desulfurase (EC 2.8.1.7). Genes: iscS (ACH50_18845, A0A0J8VIK9)
  (sulfur carrier)-H + L-cysteine = (sulfur carrier)-SH + L-alanine [RHEA:43892]
Member: cysteine desulfurase (EC 2.8.1.7); selenocysteine lyase (EC 4.4.1.16). Genes: sufS (ACH50_13865, A0A0J8VMQ5)
  (sulfur carrier)-H + L-cysteine = (sulfur carrier)-SH + L-alanine [RHEA:43892]
  L-selenocysteine + AH2 = hydrogenselenide + L-alanine + A + H(+) [RHEA:11632]
Other members. Genes: sufE (ACH50_13860, A0A0J8Y8T2)
